Glutamate biosynthesis V

Organism: Camelina sativa
Source: Plant Reactome R-CST-1119420; GO: L-glutamate biosynthetic process (GO:0097054)

Inferred computationally, by protein orthology, from the curated rice pathway; names of forms and residue numbers follow that pathway's proteins.

Parent pathway: Amino acid biosynthesis

Steps:

Step 1: L-glutamine+2-oxaloglutarate+ 2 reduced ferredoxins->2 L-glutamate+2 oxidized ferredoxins
Equation: 2 a reduced ferredoxin + L-Gln + 2OG -> 2 L-Glu + 2 an oxidized ferredoxin
Takes place in: plastid stroma
Catalyst: Homologues of glutamate synthase (ferredoxin) (LOC_OS07G46460.1), glutamate synthase (ferredoxin) activity (EC 1.4.7.1)
Where:
  L-Gln = L-glutamine zwitterion
  2OG = 2-oxoglutarate(2-)
  L-Glu = L-glutamate(1-)
  Homologues of glutamate synthase (ferredoxin) (LOC_OS07G46460.1) = any of Csa08g060380, Csa13g006170, LOC104768604
Follows, from another pathway: Formation of L-Gln from L-Glu in cytosol (in Glutamine biosynthesis I)

Members (3): Csa08g060380, Csa13g006170, LOC104768604